# Sulfur metabolism - Billgrantia tianxiuensis
KEGG pathway htx00920
Organism: Billgrantia tianxiuensis (Prokaryotes > Bacteria > other Gammaproteobacteria > Billgrantia)
Genes are placed on KEGG's reference pathway by orthology. The organism may not use every step.
Only part of this genome's gene assignments is listed here.
Class: Metabolism > Energy metabolism

## Cysteine biosynthesis, serine => cysteine (module M00021, complete in this genome)
Step 1: L-Serine => O-Acetyl-L-serine. L-Serine + Acetyl-CoA <=> O-Acetyl-L-serine + CoA (R00586, EC 2.3.1.30). Catalysed by serine O-acetyltransferase: cysE (EKK97_19820).
Step 2: O-Acetyl-L-serine + Hydrogen sulfide => L-Cysteine. O-Acetyl-L-serine + Hydrogen sulfide <=> L-Cysteine + Acetate (R00897, EC 2.5.1.47). Catalysed by cysteine synthase: cysK (EKK97_09880).

## Assimilatory sulfate reduction, sulfate => H2S (module M00176, partly present)
Step 1: Sulfate <=> Adenylyl sulfate. ATP + Sulfate <=> Diphosphate + Adenylyl sulfate (R00529, EC 2.7.7.4). Catalysed by bifunctional enzyme CysN/CysC: cysN (EKK97_12830); sulfate adenylyltransferase subunit 1: cysN (EKK97_16845); sulfate adenylyltransferase subunit 2: cysD (EKK97_12840), cysD (EKK97_16850).
Step 2: Adenylyl sulfate => 3'-Phosphoadenylyl sulfate. ATP + Adenylyl sulfate <=> ADP + 3'-Phosphoadenylyl sulfate (R00509, EC 2.7.1.25). Catalysed by bifunctional enzyme CysN/CysC: cysN.
Step 3: 3'-Phosphoadenylyl sulfate => Sulfite. Thioredoxin + 3'-Phosphoadenylyl sulfate <=> Thioredoxin disulfide + Sulfite + Adenosine 3',5'-bisphosphate (R02021, EC 1.8.4.8). Catalysed by phosphoadenosine phosphosulfate reductase: EKK97_16010.
Step 4: Sulfite <=> Hydrogen sulfide. Reaction R00858 or R00859.

## Dimethylsulfoniopropionate (DMSP) degradation, demethylation pathway, DMSP => methanethiol (module M00990, partly present)
Step 1: S,S-Dimethyl-beta-propiothetin => 3-(Methylthio)propanoate. Reaction R10333.
Step 2: 3-(Methylthio)propanoate => 3-(Methylthio)propanoyl-CoA. ATP + 3-(Methylthio)propanoate + CoA <=> AMP + Diphosphate + 3-(Methylthio)propanoyl-CoA (R10820, EC 6.2.1.44). Catalysed by 3-(methylthio)propionyl---CoA ligase: EKK97_07195.
Step 3: 3-(Methylthio)propanoyl-CoA => 3-(Methylthio)acryloyl-CoA. 3-(Methylthio)propanoyl-CoA + Acceptor <=> 3-(Methylthio)acryloyl-CoA + Reduced acceptor (R11130, EC 1.3.99.41). Catalysed by 3-(methylsulfanyl)propanoyl-CoA dehydrogenase: EKK97_08515, EKK97_21255.
Step 4: 3-(Methylthio)acryloyl-CoA => Methanethiol + Acetaldehyde. 3-(Methylthio)acryloyl-CoA + 2 H2O <=> Acetaldehyde + Methanethiol + CoA + CO2 (R10936, EC 4.2.1.155). Catalysed by (methylthio)acryloyl-CoA hydratase: EKK97_21245.

## Further reactions
Hydrogen sulfide => Sulfur. Hydrogen sulfide + 2 Ferricytochrome c <=> Sulfur + 2 Ferrocytochrome c + 2 H+ (R09499, EC 1.8.2.3). Catalysed by sulfide dehydrogenase [flavocytochrome c] flavoprotein chain: EKK97_18190; cytochrome subunit of sulfide dehydrogenase: EKK97_18185.
3'-Phosphoadenylyl sulfate => Adenylyl sulfate. 3'-Phosphoadenylyl sulfate + H2O <=> Adenylyl sulfate + Orthophosphate (R00508, EC 3.1.3.7). Catalysed by 3'(2'), 5'-bisphosphate nucleotidase: cysQ (EKK97_12845).
Methanethiol => Dimethyl sulfide. S-Adenosyl-L-methionine + Methanethiol <=> S-Adenosyl-L-homocysteine + Dimethyl sulfide (R11546, EC 2.1.1.334). Catalysed by methanethiol S-methyltransferase: EKK97_04295.
Thiosulfate => Sulfite. Thiosulfate + Cyanide ion <=> Sulfite + Thiocyanate (R01931, EC 2.8.1.1). Catalysed by thiosulfate/3-mercaptopyruvate sulfurtransferase: EKK97_08730, EKK97_16510, EKK97_17720; thiosulfate sulfurtransferase: glpE (EKK97_05715).
L-Homoserine => O-Succinyl-L-homoserine. Succinyl-CoA + L-Homoserine <=> CoA + O-Succinyl-L-homoserine (R01777, EC 2.3.1.46). Catalysed by homoserine O-acetyltransferase/O-succinyltransferase: EKK97_20795, EKK97_21945.

## Other genes on the map
cysA (EKK97_16150): sulfate ABC transporter ATP-binding protein [K02045; EC 7.3.2.3]
cysT (EKK97_16140): sulfate ABC transporter permease subunit CysT [K02046]
cysW (EKK97_16145): sulfate ABC transporter permease subunit CysW [K02047]
EKK97_16135: sulfate ABC transporter substrate-binding protein [K02048]
EKK97_01595: sulfonate ABC transporter substrate-binding protein [K15553]

## Modules complete in this genome
Cysteine biosynthesis, serine => cysteine (M00021)
Sulfide oxidation, sulfide => sulfur (M00985)
